Ciclev10006771m.g targets
Citrus clementina, PlantRegMap

Method: promoter scan with the factor's binding motif, no further support

Genes with the motif in their promoter (370):
Ciclev10003325m.g, Ciclev10024882m.g, Ciclev10011346m.g, Ciclev10031156m.g, Ciclev10011329m.g, Ciclev10024303m.g, Ciclev10033543m.g, Ciclev10024033m.g, Ciclev10000425m.g, Ciclev10023938m.g, Ciclev10011421m.g, Ciclev10012912m.g, Ciclev10029178m.g, Ciclev10017781m.g, Ciclev10008076m.g, Ciclev10018402m.g, Ciclev10012978m.g, Ciclev10029600m.g, Ciclev10008260m.g, Ciclev10033687m.g, Ciclev10005753m.g, Ciclev10022248m.g, Ciclev10028670m.g, Ciclev10003886m.g, Ciclev10015109m.g,
Ciclev10027607m.g, Ciclev10028315m.g, Ciclev10020859m.g, Ciclev10023812m.g, Ciclev10005675m.g, Ciclev10003573m.g, Ciclev10008474m.g, Ciclev10024562m.g, Ciclev10019664m.g, Ciclev10020092m.g, Ciclev10005671m.g, Ciclev10013778m.g, Ciclev10033426m.g, Ciclev10012651m.g, Ciclev10002733m.g, Ciclev10000122m.g, Ciclev10013386m.g, Ciclev10033872m.g, Ciclev10013521m.g, Ciclev10028137m.g, Ciclev10031197m.g, Ciclev10019807m.g, Ciclev10030667m.g, Ciclev10013561m.g, Ciclev10020911m.g,
Ciclev10015321m.g, Ciclev10031576m.g, Ciclev10017772m.g, Ciclev10005817m.g, Ciclev10014445m.g, Ciclev10018218m.g, Ciclev10001437m.g, Ciclev10005906m.g, Ciclev10026904m.g, Ciclev10000457m.g, Ciclev10002990m.g, Ciclev10032508m.g, Ciclev10029876m.g, Ciclev10007435m.g, Ciclev10002132m.g, Ciclev10022924m.g, Ciclev10014085m.g, Ciclev10031391m.g, Ciclev10028078m.g, Ciclev10010531m.g, Ciclev10017133m.g, Ciclev10029714m.g, Ciclev10029356m.g, Ciclev10005565m.g, Ciclev10009697m.g,
Ciclev10028859m.g, Ciclev10020491m.g, Ciclev10021497m.g, Ciclev10033547m.g, Ciclev10027088m.g, Ciclev10031442m.g, Ciclev10032624m.g, Ciclev10031489m.g, Ciclev10023544m.g, Ciclev10017197m.g, Ciclev10017011m.g, Ciclev10004931m.g, Ciclev10010601m.g, Ciclev10017364m.g, Ciclev10026672m.g, Ciclev10017264m.g, Ciclev10032789m.g, Ciclev10010663m.g, Ciclev10025166m.g, Ciclev10003214m.g, Ciclev10002752m.g, Ciclev10033844m.g, Ciclev10013452m.g, Ciclev10012048m.g, Ciclev10028360m.g,
Ciclev10033952m.g, Ciclev10014207m.g, Ciclev10029277m.g, Ciclev10020967m.g, Ciclev10031911m.g, Ciclev10003312m.g, Ciclev10017101m.g, Ciclev10013826m.g, Ciclev10000659m.g, Ciclev10017872m.g, Ciclev10002625m.g, Ciclev10032423m.g, Ciclev10027560m.g, Ciclev10001063m.g, Ciclev10027617m.g, Ciclev10015354m.g, Ciclev10031022m.g, Ciclev10004474m.g, Ciclev10001494m.g, Ciclev10006202m.g, Ciclev10004620m.g, Ciclev10025807m.g, Ciclev10005510m.g, Ciclev10017554m.g, Ciclev10017323m.g,
Ciclev10013266m.g, Ciclev10009788m.g, Ciclev10000828m.g, Ciclev10000874m.g, Ciclev10023447m.g, Ciclev10020730m.g, Ciclev10030711m.g, Ciclev10025980m.g, Ciclev10000140m.g, Ciclev10021442m.g, Ciclev10012224m.g, Ciclev10007642m.g, Ciclev10031325m.g, Ciclev10024256m.g, Ciclev10010771m.g, Ciclev10017606m.g, Ciclev10014243m.g, Ciclev10000809m.g, Ciclev10016511m.g, Ciclev10006918m.g, Ciclev10031645m.g, Ciclev10028118m.g, Ciclev10012994m.g, Ciclev10024071m.g, Ciclev10022380m.g,
Ciclev10020441m.g, Ciclev10017745m.g, Ciclev10010322m.g, Ciclev10006190m.g, Ciclev10025839m.g, Ciclev10018186m.g, Ciclev10029794m.g, Ciclev10020518m.g, Ciclev10005409m.g, Ciclev10005207m.g, Ciclev10024014m.g, Ciclev10009261m.g, Ciclev10010362m.g, Ciclev10006143m.g, Ciclev10028011m.g, Ciclev10020011m.g, Ciclev10004342m.g, Ciclev10005168m.g, Ciclev10026917m.g, Ciclev10007853m.g, Ciclev10001194m.g, Ciclev10009804m.g, Ciclev10022244m.g, Ciclev10013668m.g, Ciclev10002029m.g,
Ciclev10002182m.g, Ciclev10022162m.g, Ciclev10013226m.g, Ciclev10005696m.g, Ciclev10006781m.g, Ciclev10022620m.g, Ciclev10015524m.g, Ciclev10021469m.g, Ciclev10033716m.g, Ciclev10028942m.g, Ciclev10032532m.g, Ciclev10022689m.g, Ciclev10008866m.g, Ciclev10029278m.g, Ciclev10008490m.g, Ciclev10007776m.g, Ciclev10006296m.g, Ciclev10025998m.g, Ciclev10020546m.g, Ciclev10012428m.g, Ciclev10006636m.g, Ciclev10022911m.g, Ciclev10021081m.g, Ciclev10025937m.g, Ciclev10022842m.g,
Ciclev10015241m.g, Ciclev10015123m.g, Ciclev10019566m.g, Ciclev10004236m.g, Ciclev10028251m.g, Ciclev10013335m.g, Ciclev10011814m.g, Ciclev10032669m.g, Ciclev10021171m.g, Ciclev10016632m.g, Ciclev10010065m.g, Ciclev10001371m.g, Ciclev10004429m.g, Ciclev10006530m.g, Ciclev10028834m.g, Ciclev10013421m.g, Ciclev10018822m.g, Ciclev10019728m.g, Ciclev10005527m.g, Ciclev10022880m.g, Ciclev10004762m.g, Ciclev10031618m.g, Ciclev10009900m.g, Ciclev10024441m.g, Ciclev10001457m.g,
Ciclev10005873m.g, Ciclev10006821m.g, Ciclev10005684m.g, Ciclev10032663m.g, Ciclev10018241m.g, Ciclev10005381m.g, Ciclev10020184m.g, Ciclev10016413m.g, Ciclev10029410m.g, Ciclev10024541m.g, Ciclev10001020m.g, Ciclev10009335m.g, Ciclev10009016m.g, Ciclev10010717m.g, Ciclev10012858m.g, Ciclev10033598m.g, Ciclev10032970m.g, Ciclev10002689m.g, Ciclev10030083m.g, Ciclev10022897m.g, Ciclev10024737m.g, Ciclev10012687m.g, Ciclev10002505m.g, Ciclev10015790m.g, Ciclev10003875m.g,
Ciclev10008031m.g, Ciclev10014268m.g, Ciclev10010561m.g, Ciclev10013481m.g, Ciclev10031076m.g, Ciclev10001889m.g, Ciclev10003716m.g, Ciclev10025381m.g, Ciclev10020224m.g, Ciclev10019544m.g, Ciclev10014510m.g, Ciclev10012558m.g, Ciclev10023101m.g, Ciclev10000775m.g, Ciclev10032900m.g, Ciclev10004733m.g, Ciclev10024197m.g, Ciclev10026446m.g, Ciclev10031710m.g, Ciclev10014196m.g, Ciclev10025950m.g, Ciclev10031753m.g, Ciclev10031028m.g, Ciclev10008999m.g, Ciclev10025742m.g,
Ciclev10008409m.g, Ciclev10017139m.g, Ciclev10015798m.g, Ciclev10004050m.g, Ciclev10031239m.g, Ciclev10031447m.g, Ciclev10027822m.g, Ciclev10033478m.g, Ciclev10014480m.g, Ciclev10011306m.g, Ciclev10000651m.g, Ciclev10008674m.g, Ciclev10011749m.g, Ciclev10027000m.g, Ciclev10019446m.g, Ciclev10026605m.g, Ciclev10002687m.g, Ciclev10007733m.g, Ciclev10005712m.g, Ciclev10018783m.g, Ciclev10014369m.g, Ciclev10006017m.g, Ciclev10005298m.g, Ciclev10017034m.g, Ciclev10007592m.g,
Ciclev10010117m.g, Ciclev10001873m.g, Ciclev10006568m.g, Ciclev10024720m.g, Ciclev10013586m.g, Ciclev10025726m.g, Ciclev10009866m.g, Ciclev10021160m.g, Ciclev10009229m.g, Ciclev10016214m.g, Ciclev10002266m.g, Ciclev10008389m.g, Ciclev10022968m.g, Ciclev10020693m.g, Ciclev10030977m.g, Ciclev10023355m.g, Ciclev10027189m.g, Ciclev10027183m.g, Ciclev10017660m.g, Ciclev10031766m.g, Ciclev10004564m.g, Ciclev10027348m.g, Ciclev10006092m.g, Ciclev10008663m.g, Ciclev10021307m.g,
Ciclev10010745m.g, Ciclev10029920m.g, Ciclev10032936m.g, Ciclev10022733m.g, Ciclev10016186m.g, Ciclev10000910m.g, Ciclev10016540m.g, Ciclev10009193m.g, Ciclev10006590m.g, Ciclev10021605m.g, Ciclev10026133m.g, Ciclev10026620m.g, Ciclev10018263m.g, Ciclev10020127m.g, Ciclev10015547m.g, Ciclev10030878m.g, Ciclev10011123m.g, Ciclev10003242m.g, Ciclev10013837m.g, Ciclev10020328m.g, Ciclev10032331m.g, Ciclev10017602m.g, Ciclev10011407m.g, Ciclev10023212m.g, Ciclev10024127m.g,
Ciclev10011277m.g, Ciclev10014123m.g, Ciclev10022157m.g, Ciclev10024222m.g, Ciclev10027436m.g, Ciclev10009692m.g, Ciclev10004901m.g, Ciclev10005612m.g, Ciclev10006739m.g, Ciclev10004125m.g, Ciclev10004836m.g, Ciclev10016536m.g, Ciclev10026750m.g, Ciclev10018854m.g, Ciclev10029866m.g, Ciclev10002378m.g, Ciclev10002054m.g, Ciclev10009450m.g, Ciclev10019830m.g, Ciclev10000438m.g
